A KEGG organism pathway
Organism: Monoraphidium neglectum (Eukaryotes > Plants > Green algae > Chlorophyceae)
The steps and any description are KEGG's general ones. This genome's genes are matched to them by orthology.

Reaction sequence 1:
1. IMP => N6-(1,2-Dicarboxyethyl)-AMP. GTP + IMP + L-Aspartate <=> GDP + Orthophosphate + N6-(1,2-Dicarboxyethyl)-AMP (R01135, EC 6.3.4.4). Catalysed by adenylosuccinate synthase: MNEG_8831.
2. N6-(1,2-Dicarboxyethyl)-AMP => AMP. N6-(1,2-Dicarboxyethyl)-AMP <=> Fumarate + AMP (R01083, EC 4.3.2.2). Catalysed by adenylosuccinate lyase: MNEG_13146.
3. AMP <=> ADP. ATP + AMP <=> 2 ADP (R00127, EC 2.7.4.3). Catalysed by adenylate kinase: MNEG_1092, MNEG_14197, MNEG_4275; adenylate kinase: MNEG_7308.
4. ADP <=> ATP. ATP + NDP <=> ADP + Nucleoside triphosphate (R00331, EC 2.7.4.6). Catalysed by nucleoside-diphosphate kinase: MNEG_0077, MNEG_8117.

Reaction sequence 2:
1. ADP => dADP. dADP + Thioredoxin disulfide + H2O <=> Thioredoxin + ADP (R02017, EC 1.17.4.1). Catalysed by ribonucleoside-diphosphate reductase subunit M1: MNEG_13580; ribonucleoside-diphosphate reductase subunit M2: MNEG_10933, MNEG_10972, MNEG_1584, MNEG_1585.
2. dADP <=> dATP. ATP + dADP <=> ADP + dATP (R01137, EC 2.7.4.6). Catalysed by nucleoside-diphosphate kinase: MNEG_0077, MNEG_8117.
3. New starting compound: GDP => dGDP. dGDP + Thioredoxin disulfide + H2O <=> GDP + Thioredoxin (R02019, EC 1.17.4.1). Catalysed by ribonucleoside-diphosphate reductase subunit M1: MNEG_13580; ribonucleoside-diphosphate reductase subunit M2: MNEG_10933, MNEG_10972, MNEG_1584, MNEG_1585.
4. dGDP <=> dGTP. ATP + dGDP <=> ADP + dGTP (R01857, EC 2.7.4.6). Catalysed by nucleoside-diphosphate kinase: MNEG_0077, MNEG_8117.
5. New starting compound: CDP => dCDP. dCDP + Thioredoxin disulfide + H2O <=> Thioredoxin + CDP (R02024, EC 1.17.4.1). Catalysed by ribonucleoside-diphosphate reductase subunit M1: MNEG_13580; ribonucleoside-diphosphate reductase subunit M2: MNEG_10933, MNEG_10972, MNEG_1584, MNEG_1585.
6. dCDP => dCTP. ATP + dCDP <=> ADP + dCTP (R02326, EC 2.7.4.6). Catalysed by nucleoside-diphosphate kinase: MNEG_0077, MNEG_8117.
7. New starting compound: UDP => dUDP. dUDP + Thioredoxin disulfide + H2O <=> Thioredoxin + UDP (R02018, EC 1.17.4.1). Catalysed by ribonucleoside-diphosphate reductase subunit M1: MNEG_13580; ribonucleoside-diphosphate reductase subunit M2: MNEG_10933, MNEG_10972, MNEG_1584, MNEG_1585.
8. dUDP => dUTP. ATP + dUDP <=> ADP + dUTP (R02331, EC 2.7.4.6). Catalysed by nucleoside-diphosphate kinase: MNEG_0077, MNEG_8117.

Reaction sequence 3 (genes listed for only part of it):
1. 5-Phospho-alpha-D-ribose 1-diphosphate + L-Glutamine => 5-Phosphoribosylamine. Reaction R01072. No gene is listed for this step.
2. 5-Phosphoribosylamine => 5'-Phosphoribosylglycinamide. Reaction R04144. No gene is listed for this step.
3. 5'-Phosphoribosylglycinamide => 5'-Phosphoribosyl-N-formylglycinamide. Reaction R04325 or R06974. No gene is listed for this step.
4. 5'-Phosphoribosyl-N-formylglycinamide => 2-(Formamido)-N1-(5'-phosphoribosyl)acetamidine. ATP + 5'-Phosphoribosyl-N-formylglycinamide + L-Glutamine + H2O <=> ADP + Orthophosphate + 2-(Formamido)-N1-(5'-phosphoribosyl)acetamidine + L-Glutamate (R04463, EC 6.3.5.3). Catalysed by phosphoribosylformylglycinamidine synthase: MNEG_8364.
5. 2-(Formamido)-N1-(5'-phosphoribosyl)acetamidine => Aminoimidazole ribotide. ATP + 2-(Formamido)-N1-(5'-phosphoribosyl)acetamidine <=> ADP + Orthophosphate + Aminoimidazole ribotide (R04208, EC 6.3.3.1). Catalysed by phosphoribosylformylglycinamidine cyclo-ligase: MNEG_9560.
6. Aminoimidazole ribotide => 5-Carboxyamino-1-(5-phospho-D-ribosyl)imidazole. Reaction R07404. No gene is listed for this step.
7. 5-Carboxyamino-1-(5-phospho-D-ribosyl)imidazole <=> 1-(5-Phospho-D-ribosyl)-5-amino-4-imidazolecarboxylate. Reaction R07405. No gene is listed for this step.
Alternative to steps 6-7: Aminoimidazole ribotide <=> 1-(5-Phospho-D-ribosyl)-5-amino-4-imidazolecarboxylate. 1-(5-Phospho-D-ribosyl)-5-amino-4-imidazolecarboxylate <=> Aminoimidazole ribotide + CO2 (R04209, EC 4.1.1.21). Catalysed by phosphoribosylaminoimidazole carboxylase: MNEG_15346.
8. 1-(5-Phospho-D-ribosyl)-5-amino-4-imidazolecarboxylate <=> 1-(5'-Phosphoribosyl)-5-amino-4-(N-succinocarboxamide)-imidazole. ATP + 1-(5-Phospho-D-ribosyl)-5-amino-4-imidazolecarboxylate + L-Aspartate <=> ADP + Orthophosphate + 1-(5'-Phosphoribosyl)-5-amino-4-(N-succinocarboxamide)-imidazole (R04591, EC 6.3.2.6). Catalysed by phosphoribosylaminoimidazole-succinocarboxamide synthase: MNEG_7303.
9. 1-(5'-Phosphoribosyl)-5-amino-4-(N-succinocarboxamide)-imidazole <=> 1-(5'-Phosphoribosyl)-5-amino-4-imidazolecarboxamide. 1-(5'-Phosphoribosyl)-5-amino-4-(N-succinocarboxamide)-imidazole <=> Fumarate + 1-(5'-Phosphoribosyl)-5-amino-4-imidazolecarboxamide (R04559, EC 4.3.2.2). Catalysed by adenylosuccinate lyase: MNEG_13146.
10. 1-(5'-Phosphoribosyl)-5-amino-4-imidazolecarboxamide => 1-(5'-Phosphoribosyl)-5-formamido-4-imidazolecarboxamide. 10-Formyltetrahydrofolate + 1-(5'-Phosphoribosyl)-5-amino-4-imidazolecarboxamide <=> Tetrahydrofolate + 1-(5'-Phosphoribosyl)-5-formamido-4-imidazolecarboxamide (R04560, EC 2.1.2.3). Catalysed by phosphoribosylaminoimidazolecarboxamide formyltransferase / IMP cyclohydrolase: MNEG_9717.
11. 1-(5'-Phosphoribosyl)-5-formamido-4-imidazolecarboxamide <=> IMP. IMP + H2O <=> 1-(5'-Phosphoribosyl)-5-formamido-4-imidazolecarboxamide (R01127, EC 3.5.4.10). Catalysed by phosphoribosylaminoimidazolecarboxamide formyltransferase / IMP cyclohydrolase: MNEG_9717.

Reaction sequence 4 (genes listed for only part of it):
1. IMP => Xanthosine 5'-phosphate. Reaction R01130. No gene is listed for this step.
2. Xanthosine 5'-phosphate => GMP. Reaction R01230 or R01231. No gene is listed for this step.
3. GMP <=> GDP. ATP + GMP <=> ADP + GDP (R00332, EC 2.7.4.8). Catalysed by guanylate kinase: MNEG_13195.
4. GDP <=> GTP. ATP + GDP <=> ADP + GTP (R00330, EC 2.7.4.6). Catalysed by nucleoside-diphosphate kinase: MNEG_0077, MNEG_8117.

Reaction sequence 5 (genes listed for only part of it):
1. GMP => Guanosine. GMP + H2O <=> Guanosine + Orthophosphate (R01227, EC 3.1.3.5). Catalysed by 5'-nucleotidase: MNEG_3918; 5'/3'-nucleotidase: MNEG_0554.
2. Guanosine <=> Guanine. Reaction R02147. No gene is listed for this step.
3. Guanine => Xanthine. Guanine + H2O <=> Xanthine + Ammonia (R01676, EC 3.5.4.3). Catalysed by guanine deaminase: MNEG_6555.
4. Xanthine => Urate. Reaction R02103 or R02107. No gene is listed for this step.

Further reactions:
IMP => Inosine. IMP + H2O <=> Inosine + Orthophosphate (R01126, EC 3.1.3.5, 3.1.3.99, 3.1.3.-). Catalysed by 5'-nucleotidase: MNEG_3918; 5'/3'-nucleotidase: MNEG_0554; IMP and pyridine-specific 5'-nucleotidase: MNEG_6875.
AMP => Adenosine. AMP + H2O <=> Adenosine + Orthophosphate (R00183, EC 3.1.3.5). Catalysed by 5'-nucleotidase: MNEG_3918; 5'/3'-nucleotidase: MNEG_0554.
D-Ribose 5-phosphate => 5-Phospho-alpha-D-ribose 1-diphosphate. ATP + D-Ribose 5-phosphate <=> AMP + 5-Phospho-alpha-D-ribose 1-diphosphate (R01049, EC 2.7.6.1). Catalysed by ribose-phosphate pyrophosphokinase: MNEG_0582, MNEG_8490.
1-(5'-Phosphoribosyl)-5-amino-4-imidazolecarboxamide <=> 5-Amino-4-imidazolecarboxyamide. 1-(5'-Phosphoribosyl)-5-amino-4-imidazolecarboxamide + Diphosphate <=> 5-Amino-4-imidazolecarboxyamide + 5-Phospho-alpha-D-ribose 1-diphosphate (R04378, EC 2.4.2.7). Catalysed by adenine phosphoribosyltransferase: MNEG_7809.
dAMP <=> dADP. ATP + dAMP <=> ADP + dADP (R01547, EC 2.7.4.3). Catalysed by adenylate kinase: MNEG_1092, MNEG_14197, MNEG_4275; adenylate kinase: MNEG_7308.
dAMP <=> Deoxyadenosine. dAMP + H2O <=> Deoxyadenosine + Orthophosphate (R02088, EC 3.1.3.5, 3.1.3.89). Catalysed by 5'-nucleotidase: MNEG_3918; 5'/3'-nucleotidase: MNEG_0554; 5'-deoxynucleotidase: MNEG_5313.
AMP <=> Adenine. AMP + Diphosphate <=> Adenine + 5-Phospho-alpha-D-ribose 1-diphosphate (R00190, EC 2.4.2.7). Catalysed by adenine phosphoribosyltransferase: MNEG_7809.
Adenosine <=> AMP. ATP + Adenosine <=> ADP + AMP (R00185, EC 2.7.1.20). Catalysed by adenosine kinase: MNEG_14484.
Xanthosine 5'-phosphate => Xanthosine. Xanthosine 5'-phosphate + H2O <=> Xanthosine + Orthophosphate (R02719, EC 3.1.3.5). Catalysed by 5'-nucleotidase: MNEG_3918; 5'/3'-nucleotidase: MNEG_0554.
(S)-Ureidoglycine => (S)-Ureidoglycolate. (S)-Ureidoglycine + H2O <=> (S)-Ureidoglycolate + Ammonia (R05554, EC 3.5.3.26). Catalysed by (S)-ureidoglycine aminohydrolase: MNEG_6401.
ADP => AMP. ADP + H2O <=> AMP + Orthophosphate (R00122, EC 3.6.1.5). Catalysed by apyrase: MNEG_9783.
ATP => ADP. ATP + H2O <=> ADP + Orthophosphate (R00086, EC 3.6.1.5). Catalysed by apyrase: MNEG_9783.
3',5'-Cyclic AMP => AMP. 3',5'-Cyclic AMP + H2O <=> AMP (R00191, EC 3.1.4.53). Catalysed by cAMP-specific phosphodiesterase 4: MNEG_13853.
GDP => GMP. GDP + H2O <=> GMP + Orthophosphate (R00328, EC 3.6.1.5). Catalysed by apyrase: MNEG_9783.
dGTP => dGMP. dGTP + H2O <=> dGMP + Diphosphate (R01855, EC 3.6.1.-). Catalysed by XTP/dITP diphosphohydrolase: MNEG_9318.
dGMP <=> Deoxyguanosine. dGMP + H2O <=> Deoxyguanosine + Orthophosphate (R01968, EC 3.1.3.5, 3.1.3.89). Catalysed by 5'-nucleotidase: MNEG_3918; 5'/3'-nucleotidase: MNEG_0554; 5'-deoxynucleotidase: MNEG_5313.
dGMP <=> dGDP. ATP + dGMP <=> ADP + dGDP (R02090, EC 2.7.4.8). Catalysed by guanylate kinase: MNEG_13195.
N6-Succino-2-amino-2'-deoxyadenylate => dZMP. N6-Succino-2-amino-2'-deoxyadenylate <=> dZMP + Fumarate (R12851, EC 4.3.2.2). Catalysed by adenylosuccinate lyase: MNEG_13146.
dZMP => dZDP. dZMP + ATP <=> dZDP + ADP (R12852, EC 2.7.4.8). Catalysed by guanylate kinase: MNEG_13195.
dZDP => dZTP. dZDP + ATP <=> dZTP + ADP (R12853, EC 2.7.4.6). Catalysed by nucleoside-diphosphate kinase: MNEG_0077, MNEG_8117.
GTP => GDP. GTP + H2O <=> GDP + Orthophosphate (R00335, EC 3.6.1.5). Catalysed by apyrase: MNEG_9783.
GTP => Guanosine 3'-diphosphate 5'-triphosphate. ATP + GTP <=> AMP + Guanosine 3'-diphosphate 5'-triphosphate (R00429, EC 2.7.6.5). Catalysed by GTP pyrophosphokinase: MNEG_11377, MNEG_2994, MNEG_6824, MNEG_7891.
GTP => 3',5'-Cyclic GMP. GTP <=> 3',5'-Cyclic GMP + Diphosphate (R00434, EC 4.6.1.2). Catalysed by guanylate cyclase soluble subunit beta: MNEG_11195.
ITP => IDP. ITP + H2O <=> IDP + Orthophosphate (R00719, EC 3.6.1.5). Catalysed by apyrase: MNEG_9783.
IDP <=> ITP. ATP + IDP <=> ADP + ITP (R00722, EC 2.7.4.6). Catalysed by nucleoside-diphosphate kinase: MNEG_0077, MNEG_8117.
ITP => IMP. ITP + H2O <=> IMP + Diphosphate (R00720, EC 3.6.1.66). Catalysed by XTP/dITP diphosphohydrolase: MNEG_9318.
IDP => IMP. IDP + H2O <=> IMP + Orthophosphate (R00961, EC 3.6.1.5). Catalysed by apyrase: MNEG_9783.
ADP-ribose => D-Ribose 5-phosphate. ADP-ribose + H2O <=> AMP + D-Ribose 5-phosphate (R01054, EC 3.6.1.13, 3.6.1.53, 3.6.1.-). Catalysed by ADP-ribose diphosphatase: MNEG_11966; manganese-dependent ADP-ribose/CDP-alcohol diphosphatase: MNEG_2546, MNEG_4962; ADP-ribose/FAD diphosphatase: MNEG_7550.
alpha-D-Ribose 1-phosphate <=> D-Ribose 5-phosphate (R01057, EC 5.4.2.2, 5.4.2.7). Catalysed by phosphoglucomutase: MNEG_3276; phosphoglucomutase / phosphopentomutase: MNEG_2259.
XTP => Xanthosine 5'-phosphate. XTP + H2O <=> Xanthosine 5'-phosphate + Diphosphate (R02720, EC 3.6.1.66). Catalysed by XTP/dITP diphosphohydrolase: MNEG_9318.
dIDP <=> dITP. ATP + dIDP <=> ADP + dITP (R03530, EC 2.7.4.6). Catalysed by nucleoside-diphosphate kinase: MNEG_0077, MNEG_8117.
dITP => 2'-Deoxyinosine 5'-phosphate. dITP + H2O <=> 2'-Deoxyinosine 5'-phosphate + Diphosphate (R03531, EC 3.6.1.66). Catalysed by XTP/dITP diphosphohydrolase: MNEG_9318.
3'-AMP => Adenosine. 3'-AMP + H2O <=> Adenosine + Orthophosphate (R01562, EC 3.1.3.6). Catalysed by 5'/3'-nucleotidase: MNEG_0554.
Guanosine 3'-phosphate => Guanosine. Guanosine 3'-phosphate + H2O <=> Guanosine + Orthophosphate (R02148, EC 3.1.3.6). Catalysed by 5'/3'-nucleotidase: MNEG_0554.
Sulfate => Adenylyl sulfate. ATP + Sulfate <=> Diphosphate + Adenylyl sulfate (R00529, EC 2.7.7.4). Catalysed by sulfate adenylyltransferase: MNEG_13114.
Adenylyl sulfate => 3'-Phosphoadenylyl sulfate. ATP + Adenylyl sulfate <=> ADP + 3'-Phosphoadenylyl sulfate (R00509, EC 2.7.1.25). Catalysed by adenylylsulfate kinase: MNEG_10398, MNEG_13942, MNEG_6391.

This pathway is Purine metabolism - Monoraphidium neglectum.
KEGG pathway mng00230
Class: Metabolism > Nucleotide metabolism

Modules complete in this genome:
Adenine ribonucleotide biosynthesis, IMP => ADP,ATP (M00049)
Deoxyribonucleotide biosynthesis, ADP/GDP/CDP/UDP => dATP/dGTP/dCTP/dUTP (M00053)
PRPP biosynthesis, ribose-5P => PRPP (M00005)
